aerobic respiration III (alternative oxidase pathway)

Organism: Solanum melongena
Source: EggplantCyc enzyme list, placed on PMN pathways by enzyme name (computationally predicted pathway/genome database)

Reactions in order:
1. 5 H+ [in] + NADH [in] + a ubiquinone <=> 4 H+ [out] + NAD+ [in] + a ubiquinol (EC 7.1.1.2; NADH-DEHYDROG-A-RXN; location: inner membrane (sensu Gram-negative Bacteria))
   enzyme: NADH:ubiquinone oxidoreductase (H+-transporting), encoded by SME2.5_12586.1_G00003.1, SME2.5_01971.1_G00015.1, SME2.5_01971.1_G00017.1, SME2.5_02433.1_G00001.1, SME2.5_00099.1_G00008.1, SME2.5_00127.1_G00005.1, SME2.5_02774.1_G00010.1, SME2.5_24763.1_G00002.1, SME2.5_03105.1_G00003.1, SME2.5_30309.1_G00001.1, SME2.5_03581.1_G00003.1, SME2.5_03611.1_G00003.1, SME2.5_03640.1_G00008.1, SME2.5_03843.1_G00007.1, SME2.5_04048.1_G00005.1, SME2.5_04079.1_G00006.1, SME2.5_04079.1_G00008.1, SME2.5_04346.1_G00003.1, SME2.5_00347.1_G00004.1, SME2.5_00420.1_G00008.1, SME2.5_05122.1_G00008.1, SME2.5_00474.1_G00007.1, SME2.5_00507.1_G00003.1, SME2.5_05552.1_G00007.1, SME2.5_00530.1_G00011.1, SME2.5_00588.1_G00017.1, SME2.5_05862.1_G00003.1, SME2.5_00653.1_G00015.1, SME2.5_06504.1_G00005.1, SME2.5_06960.1_G00001.1, SME2.5_01082.1_G00013.1, SME2.5_01155.1_G00013.1, SME2.5_01279.1_G00006.1, SME2.5_01376.1_G00008.1, SME2.5_01401.1_G00006.1, SME2.5_01490.1_G00007.1, SME2.5_01561.1_G00010.1, SME2.5_01601.1_G00007.1, SME2.5_11911.1_G00002.1
   enzyme: NADH:ubiquinone oxidoreductase, encoded by SME2.5_16858.1_G00001.1, SME2.5_00147.1_G00018.1, SME2.5_29705.1_G00001.1, SME2.5_03898.1_G00001.1, SME2.5_04837.1_G00001.1, SME2.5_07573.1_G00001.1, SME2.5_01002.1_G00003.1, SME2.5_07709.1_G00005.1, SME2.5_09421.1_G00003.1, SME2.5_01542.1_G00008.1
2. 2 ubiquinol + dioxygen [in] => 2 ubiquinone + 2 H2O [in] (EC 1.10.3.11; RXN-6883)
   enzyme: ubiquinol:oxygen oxidoreductase, encoded by SME2.5_02401.1_G00007.1, SME2.5_18969.1_G00001.1, SME2.5_19158.1_G00001.1, SME2.5_02728.1_G00001.1, SME2.5_00225.1_G00015.1, SME2.5_00875.1_G00011.1, SME2.5_01418.1_G00002.1, SME2.5_01418.1_G00003.1, SME2.5_10512.1_G00002.1
3. a ubiquinone + succinate [in] => a ubiquinol + fumarate [in] (EC 1.3.5.1; SUCCINATE-DEHYDROGENASE-UBIQUINONE-RXN; location: inner membrane (sensu Gram-negative Bacteria))
   enzyme: succinate:quinone oxidoreductase, encoded by SME2.5_00163.1_G00018.1

Genes (59): SME2.5_12586.1_G00003.1, SME2.5_01971.1_G00015.1, SME2.5_01971.1_G00017.1, SME2.5_02433.1_G00001.1, SME2.5_16858.1_G00001.1, SME2.5_00099.1_G00008.1, SME2.5_00127.1_G00005.1, SME2.5_02774.1_G00010.1, SME2.5_24763.1_G00002.1, SME2.5_00147.1_G00018.1, SME2.5_03105.1_G00003.1, SME2.5_29705.1_G00001.1, SME2.5_30309.1_G00001.1, SME2.5_03581.1_G00003.1, SME2.5_03611.1_G00003.1, SME2.5_03640.1_G00008.1, SME2.5_03843.1_G00007.1, SME2.5_03898.1_G00001.1, SME2.5_04048.1_G00005.1, SME2.5_04079.1_G00006.1, SME2.5_04079.1_G00008.1, SME2.5_04346.1_G00003.1, SME2.5_00347.1_G00004.1, SME2.5_04837.1_G00001.1, SME2.5_00420.1_G00008.1, SME2.5_05122.1_G00008.1, SME2.5_00474.1_G00007.1, SME2.5_00507.1_G00003.1, SME2.5_05552.1_G00007.1, SME2.5_00530.1_G00011.1, SME2.5_00588.1_G00017.1, SME2.5_05862.1_G00003.1, SME2.5_00653.1_G00015.1, SME2.5_06504.1_G00005.1, SME2.5_06960.1_G00001.1, SME2.5_07573.1_G00001.1, SME2.5_01002.1_G00003.1, SME2.5_07709.1_G00005.1, SME2.5_01082.1_G00013.1, SME2.5_01155.1_G00013.1, SME2.5_01279.1_G00006.1, SME2.5_01376.1_G00008.1, SME2.5_09421.1_G00003.1, SME2.5_01401.1_G00006.1, SME2.5_01490.1_G00007.1, SME2.5_01542.1_G00008.1, SME2.5_01561.1_G00010.1, SME2.5_01601.1_G00007.1, SME2.5_11911.1_G00002.1, SME2.5_02401.1_G00007.1, SME2.5_18969.1_G00001.1, SME2.5_19158.1_G00001.1, SME2.5_02728.1_G00001.1, SME2.5_00225.1_G00015.1, SME2.5_00875.1_G00011.1, SME2.5_01418.1_G00002.1, SME2.5_01418.1_G00003.1, SME2.5_10512.1_G00002.1, SME2.5_00163.1_G00018.1

Identifier: PWY-4302
Synonyms: aerobic respiration -- electron donor III; alternative oxidase pathway
Pathway class: Aerobic Respiration; Electron Transfer Chains
Evidence in the reference record: computational

Summary (from the reference record of this pathway):
The alternative terminal oxidase pathway is found in the mitochondrial respiratory chain of plants (also known as the electron transport chain, or ETC), as well as some fungi and protists [PMID 9349280, 9426242, 12228600, 10981696, 11405094], but is absent from animal mitochondria. Unlike the cytochrome respiratory pathway (see aerobic respiration I (cytochrome c)), the alternative pathway is not coupled to synthesis of ATP and is not inhibited by cyanide. It is however inhibited by substituted hydroxamic acids such as salicylhydroxamic acid (SHAM) and n-propyl-gallate. Alternative oxidase (AOX) activity was first described as oxygen consumption in the presence of cyanide from the study of lily pollen and was later found in high levels in the thermogenic inflorescences of the unusual group of plants belonging to the family Araceae. In this family AOX allows rapid, uncoupled respiration, leading to a characteristic heating of the inflorescence. This process, also known as thermogenesis, uses the heat produced during flowering to volatize a compound that attracts pollinating insects. In other, more typical plant species, AOX activity has been proposed to be involved in response to oxidative stress. There, AOX would be used to minimize the formation of reactive oxygen species by preventing the overreduction of the ETC. The pathway has drawn special interest as a target for anti-parasite therapeutics since it was shown to play a key role in the respiration of the trypanosome, better known as the causative agent of African sleeping sickness [PMID 7581322]. The alternative pathway branches from the cytochrome pathway in the inner mitochondrial membrane at the ubiquinone pool and passes electrons to a single terminal oxidase, the alternative oxidase. This protein reduces molecular oxygen to water in a single four-electron transfer step. The electron transport through the alternative oxidase from ubiquinone to water does not contribute to the transmembrane potential and wastes two of the three coupling sites that are part of the cytochrome pathway. Some energy production is nevertheless achieved through the phosphorylating potential of NADH dehydrogenase (complex I) [PMID 15012279]. Note: The existence of this pathway in poplar has been computationally predicted. A preliminary review by a curator, based on various criteria, indicates that the pathway might be relevant in poplar. Nevertheless, the existence of this pathway in poplar has not been experimentally verified. For more information on the pathway please refer to the corresponding PlantCyc pathway linked to this page.
